HSD3B7: predicted functional interactions
Reactome functional interaction network. Organism: Homo sapiens.

- HSD3B7 has a predicted functional interaction (classifier score) with SC5D (0.91), SCD5 (0.91).